Organism: Citrullus lanatus

Inferred computationally, by protein orthology, from the curated rice pathway; names of forms and residue numbers follow that pathway's proteins.

Steps (the source gives no order):

1. D-ononitol+galactinol->D-galactosylononitol+myo-inositol
Reaction: D-ononitol + galactinol → D-galactosylononitol + myo-inositol
Location: cytosol
Where:
  galactinol = alpha-D-galactosyl-(1->3)-1D-myo-inositol

2. D-pinitol+galactinol->galactopinitol A+myo-inositol
Reaction: D-pinitol + galactinol → galactopinitol A + myo-inositol
Location: cytosol
Catalysed by: galactosyltransferase family, hexosyltransferase activity (EC 2.4.1)
Where:
  galactosyltransferase family = any of Cla022337, Homologues of galactosyltransferase (LOC_OS02G35870.1), Homologues of galactosyltransferase family protein (LOC_OS12G41956.1)
  Homologues of galactosyltransferase (LOC_OS02G35870.1) = any of Cla022078, Cla007664, Cla005319
  Homologues of galactosyltransferase family protein (LOC_OS12G41956.1) = any of Cla008325, Cla010137

Participating genes (6): Cla005319, Cla007664, Cla008325, Cla010137, Cla022078, Cla022337

These steps make up the pathway: Galactosylcyclitol biosynthesis
Plant Reactome R-CLA-1119341; GO: carbohydrate derivative biosynthetic process (GO:1901137)

Part of: Secondary metabolism